Protein glycosylation in Cucumis sativus

Class: Protein modification. Proteins placed by automatic annotation (unreviewed entries).

Member: alpha-1,3-mannosyl-glycoprotein 2-beta-N-acetylglucosaminyltransferase (EC 2.4.1.101). Genes: Csa_7G024680 (A0A0A0K0W6)
  N(4)-(alpha-D-Man-(1->3)-[alpha-D-Man-(1->3)-[alpha-D-Man-(1->6)]-alpha-D-Man-(1->6)]-beta-D-Man-(1->4)-beta-D-GlcNAc-(1->4)-beta-D-GlcNAc)-L-asparaginyl-[protein] (N-glucan mannose isomer 5A1,2) + UDP-N-acetyl-alpha-D-glucosamine = N(4)-{beta-D-GlcNAc-(1->2)-alpha-D-Man-(1->3)-[alpha-D-Man-(1->3)-[alpha-D-Man-(1->6)]-alpha-D-Man-(1->6)]-beta-D-Man-(1->4)-beta-D-GlcNAc-(1->4)-beta-D-GlcNAc}-L-asparaginyl-[protein] + UDP + H(+) [RHEA:11456]
Member: alpha-1,6-mannosyl-glycoprotein 2-beta-N-acetylglucosaminyltransferase (EC 2.4.1.143). Genes: Csa_7G031700 (A0A0A0K343)
  an N(4)-{beta-D-GlcNAc-(1->2)-alpha-D-Man-(1->3)-[alpha-D-Man-(1->6)]-beta-D-Man-(1->4)-beta-D-GlcNAc-(1->4)-beta-D-GlcNAc}-L-asparaginyl-[protein] + UDP-N-acetyl-alpha-D-glucosamine = N(4)-{beta-D-GlcNAc-(1->2)-alpha-D-Man-(1->3)-[beta-D-GlcNAc-(1->2)-alpha-D-Man-(1->6)]-beta-D-Man-(1->4)-beta-D-GlcNAc-(1->4)-beta-D-GlcNAc}-L-asparaginyl-[protein] + UDP + H(+) [RHEA:12941]
Member: UDP-N-acetylglucosamine--dolichyl-phosphate N-acetylglucosaminephosphotransferase (EC 2.7.8.15). Genes: Csa_4G340010 (A0A0A0L0F0)
  a di-trans,poly-cis-dolichyl phosphate + UDP-N-acetyl-alpha-D-glucosamine = an N-acetyl-alpha-D-glucosaminyl-diphospho-di-trans,poly-cis-dolichol + UMP [RHEA:13289]
Member: dolichyl-phosphate beta-D-mannosyltransferase (EC 2.4.1.83). Genes: Csa_4G658550 (A0A0A0L0P4)
  a di-trans,poly-cis-dolichyl phosphate + GDP-alpha-D-mannose = a di-trans,poly-cis-dolichyl beta-D-mannosyl phosphate + GDP [RHEA:21184]
Member: dolichyl-diphosphooligosaccharide--protein glycotransferase (EC 2.4.99.18). Genes: Csa_1G043120 (A0A0A0LT73), Csa_1G237060 (A0A0A0LWD0), Csa_1G237050 (A0A0A0LYS8)
  a di-trans,poly-cis-dolichyl diphosphooligosaccharide + L-asparaginyl-[protein] = N(4)-(oligosaccharide-(1->4)-N-acetyl-beta-D-glucosaminyl-(1->4)-N-acetyl-beta-D-glucosaminyl)-L-asparaginyl-[protein] + a di-trans,poly-cis-dolichyl diphosphate + H(+) [RHEA:22980]
Member: GDP-Man:Man1GlcNAc2-PP-dolichol alpha-1,3-mannosyltransferase (EC 2.4.1.132); GDP-Man:Man2GlcNAc2-PP-dolichol alpha-1,6-mannosyltransferase (EC 2.4.1.257). Genes: Csa_7G074990 (A0A0A0K840), Csa_4G082430 (A0A0A0L0C3)
  a beta-D-Man-(1->4)-beta-D-GlcNAc-(1->4)-alpha-D-GlcNAc-diphospho-di-trans,poly-cis-dolichol + GDP-alpha-D-mannose = an alpha-D-Man-(1->3)-beta-D-Man-(1->4)-beta-D-GlcNAc-(1->4)-alpha-D-GlcNAc-diphospho-di-trans,poly-cis-dolichol + GDP + H(+) [RHEA:29515]
  an alpha-D-Man-(1->3)-beta-D-Man-(1->4)-beta-D-GlcNAc-(1->4)-alpha-D-GlcNAc-diphospho-di-trans,poly-cis-dolichol + GDP-alpha-D-mannose = an alpha-D-Man-(1->3)-[alpha-D-Man-(1->6)]-beta-D-Man-(1->4)-beta-D-GlcNAc-(1->4)-alpha-D-GlcNAc-diphospho-di-trans,poly-cis-dolichol + GDP + H(+) [RHEA:29519]
Member: GDP-Man:Man3GlcNAc2-PP-dolichol alpha-1,2-mannosyltransferase (EC 2.4.1.131). Genes: Csa_5G210000 (A0A0A0KP54)
  an alpha-D-Man-(1->3)-[alpha-D-Man-(1->6)]-beta-D-Man-(1->4)-beta-D-GlcNAc-(1->4)-alpha-D-GlcNAc-diphospho-di-trans,poly-cis-dolichol + 2 GDP-alpha-D-mannose = an alpha-D-Man-(1->2)-alpha-D-Man-(1->2)-alpha-D-Man-(1->3)-[alpha-D-Man-(1->6)]-beta-D-Man-(1->4)-beta-D-GlcNAc-(1->4)-alpha-D-GlcNAc-diphospho-di-trans,poly-cis-dolichol + 2 GDP + 2 H(+) [RHEA:29523]
Member: ditrans,polycis-polyprenyl diphosphate synthase [(2E,6E)-farnesyl diphosphate specific] (EC 2.5.1.87). Genes: Csa_2G437090 (A0A0A0LQY6)
  n isopentenyl diphosphate + (2E,6E)-farnesyl diphosphate = a di-trans,poly-cis-polyprenyl diphosphate + n diphosphate [RHEA:53008]
Other members. Genes: Csa_7G043590 (A0A0A0K5J2), Csa_7G007840 (A0A0A0K5R7), Csa_7G073630 (A0A0A0K6K1), Csa_6G080410 (A0A0A0K9Y4), Csa_6G052100 (A0A0A0KB70), Csa_6G355420 (A0A0A0KDF6), Csa_6G453790 (A0A0A0KEZ3), Csa_6G513740 (A0A0A0KHC5), Csa_5G139710 (A0A0A0KJY1), Csa_6G524710 (A0A0A0KKS2), Csa_5G146900 (A0A0A0KNL4), Csa_5G604080 (A0A0A0KQG2), Csa_5G605170 (A0A0A0KQN2), Csa_5G605180 (A0A0A0KSQ3), Csa_5G622820 (A0A0A0KUZ3), Csa_5G647250 (A0A0A0KVZ3), Csa_4G377730 (A0A0A0KY94), Csa_4G627200 (A0A0A0KZI8), Csa_3G008280 (A0A0A0L167), Csa_3G076540 (A0A0A0L2Z3), Csa_3G008860 (A0A0A0L3V9), Csa_4G627260 (A0A0A0L4L7), Csa_3G205310 (A0A0A0L724), Csa_3G271410 (A0A0A0L7G4), Csa_3G169490 (A0A0A0L844), Csa_3G206310 (A0A0A0L998), Csa_3G219730 (A0A0A0L9E1), Csa_3G271420 (A0A0A0L9U3), Csa_2G238800 (A0A0A0LL26), Csa_2G309380 (A0A0A0LN12), Csa_2G418850 (A0A0A0LQE6), Csa_1G045680 (A0A0A0LQS4), Csa_1G062900 (A0A0A0LRK3), Csa_2G382400 (A0A0A0LSK0), Csa_1G237040 (A0A0A0LT97), Csa_1G423070 (A0A0A0LWU2), Csa_1G665390 (A0A0A0M0S2)
